# Quorum sensing - Streptococcus acidominimus
KEGG pathway saco02024
Organism: Streptococcus acidominimus (Prokaryotes > Bacteria > Bacilli > Streptococcus)
Projected from a reference pathway through KEGG orthologs, so not all of it need apply to this organism.
Class: Cellular Processes > Cellular community - prokaryotes

Quorum sensing (QS) is a regulatory system that allows bacteria to share information about cell density and adjust gene expression accordingly. All QS bacteria produce and release chemical signal molecules called autoinducers (AIs) that increase in concentration as a function of cell density. The most commonly studied AIs belong to one of the following three categories: acylated homoserine lactones, also referred to as AI-1, used by Gram-negative bacteria; peptide signals, used by Gram-positive bacteria; and AI-2, used by both Gram-negative and Gram-positive bacteria. QS can be divided into at least 4 steps: production of AIs by the bacterial cell; release of AIs, either actively or passively, into the surrounding environment; recognition of AIs by specific receptors; and leading to changes in gene regulation once they exceed a threshold concentration. The processes controlled by QS include virulence, competence, conjugation, antibiotic production, motility, sporulation, and biofilm formation.

Interactions and regulation (reference wiring, genes placed by orthology)
* SAME_00197 [agrC] activates fasA/rr09 by phosphorylation.
* fasA/rr09 induces expression of fasA/rr09 and SAME_00197 [agrC].
* Oxygen activates ciaH.
* ciaH activates arlR_3 by phosphorylation.
* luxS is linked to R-THMF (relation type not given).

Genes
* aroF_1 (SAME_01546): 3-deoxy-7-phosphoheptulonate synthase [K01626; EC 2.5.1.54]
* aroF_2 (SAME_01547): 3-deoxy-7-phosphoheptulonate synthase [K01626; EC 2.5.1.54]
* lacD2_1 (SAME_01411): tagatose 1,6-diphosphate aldolase 2 [K01635; EC 4.1.2.40]
* lacD2_2 (SAME_02060): Tagatose 1,6-diphosphate aldolase [K01635; EC 4.1.2.40]
* lacD2_3 (SAME_02064): Tagatose 1,6-diphosphate aldolase [K01635; EC 4.1.2.40]
* lacD2_4 (SAME_02159): Tagatose 1,6-diphosphate aldolase [K01635; EC 4.1.2.40]
* lptB (SAME_00592): branched-chain amino acid transport ATP-binding protein [K01995]
* livF (SAME_00593): branched-chain amino acid ABC transporter ATPase [K01996]
* livH_1 (SAME_00590): branched chain amino acid ABC transporter permease [K01997]
* livH_2 (SAME_00591): branched-chain amino acid ABC transporter permease [K01998]
* livK (SAME_00589): branched-chain amino acid ABC transporter substrate-binding protein [K01999]
* secA (SAME_00422): preprotein translocase subunit SecA [K03070; EC 7.4.2.8]
* secE (SAME_02149): preprotein translocase subunit [K03073]
* secG (SAME_00720): preprotein translocase subunit SecG [K03075]
* secY (SAME_02298): preprotein translocase subunit SecY [K03076]
* ffh (SAME_01361): Signal recognition particle, subunit Ffh SRP54 (TC 3.A.5.1.1) [K03106; EC 3.6.5.4]
* ftsY (SAME_00677): Signal recognition particle receptor protein FtsY (=alpha subunit) [K03110]
* yajC (SAME_02125): preprotein translocase subunit YajC [K03210]
* yidC2 (SAME_00223): preprotein translocase YidC subunit [K03217]
* yidC (SAME_00499): membrane protein OxaA [K03217]
* luxS (SAME_01932): S-ribosylhomocysteine lyase / Autoinducer-2 production protein LuxS [K07173; EC 4.4.1.21]
* SAME_00197: histidine kinase of the competence regulon, ComD [K07706; EC 2.7.13.3]
* fasA (SAME_00198): two-component system, LytTR family, response regulator AgrA [K07707]
* rr09 (SAME_02407): two-component system, LytTR family, response regulator AgrA [K07707]
* gsiA_1 (SAME_00378): oligopeptide transport ATP-binding protein [K10823]
* oppF (SAME_00383): oligopeptide transport ATP-binding protein [K10823]
* ciaH (SAME_01176): two-component system, OmpR family, sensor histidine kinase CiaH [K14982; EC 2.7.13.3]
* arlR_3 (SAME_01175): two-component system, OmpR family, response regulator CiaR [K14983]
* dppA (SAME_00292): peptide binding protein [K15580]
* oppA_1 (SAME_00374): oligopeptide ABC transporter substrate-binding protein OppA [K15580]
* oppA_2 (SAME_00379): oligopeptide-binding protein [K15580]
* dppB (SAME_00375): oligopeptide transporter permease protein [K15581]
* oppB (SAME_00380): oligopeptide transport system permease [K15581]
* oppC_1 (SAME_00376): oligopeptide transporter permease protein [K15582]
* oppC_2 (SAME_00381): peptide/nickel transport system permease protein [K15582]
* oppD (SAME_00377): Oligopeptide transport ATP-binding protein OppD [K15583]
* gsiA_2 (SAME_00382): peptide/nickel transport system ATP-binding protein [K15583]
* SAME_00065: HTH-type transcriptional regulator, regulator for ComX [K20342]
